Ascorbate and aldarate metabolism - Acidilutibacter cellobiosedens
KEGG pathway spoa00053
Organism: Acidilutibacter cellobiosedens (Prokaryotes > Bacteria > other Bacillota > Acidilutibacter)
Derived from the reference map by orthology, which does not show that the pathway is active here.
Class: Metabolism > Carbohydrate metabolism

Reactions
  UDP-glucose => UDP-glucuronate. UDP-glucose + H2O + 2 NAD+ <=> UDP-glucuronate + 2 NADH + 2 H+ (R00286, EC 1.1.1.22). Catalysed by UDPglucose 6-dehydrogenase: EQM13_09980.
  Ascorbate => L-Ascorbate 6-phosphate. Protein N(pi)-phospho-L-histidine + Ascorbate <=> Protein histidine + L-Ascorbate 6-phosphate (R07671, EC 2.7.1.194). Catalysed by ascorbate PTS system EIIA or EIIAB component: EQM13_01705; ascorbate PTS system EIIB component: EQM13_01710, EQM13_06030, EQM13_17535, EQM13_05580, EQM13_02320; ascorbate PTS system EIIC component: EQM13_01715, EQM13_06025, EQM13_17540, EQM13_05585, EQM13_02325.
  L-Ribulose 5-phosphate <=> D-Xylulose 5-phosphate (R05850, EC 5.1.3.4). Catalysed by L-ribulose-5-phosphate 4-epimerase: EQM13_03565, EQM13_04060, EQM13_06725, EQM13_05370, EQM13_09645.
  D-Glucuronolactone <=> D-Glucarate. D-Glucuronolactone + NAD+ + 2 H2O <=> D-Glucarate + NADH + H+ (R02957, EC 1.2.1.3). Catalysed by aldehyde dehydrogenase (NAD+): EQM13_16930.
  2,5-Dioxopentanoate <=> 2-Oxoglutarate. 2,5-Dioxopentanoate + NADP+ + H2O <=> 2-Oxoglutarate + NADPH + H+ (R00264, EC 1.2.1.3). Catalysed by aldehyde dehydrogenase (NAD+): EQM13_16930.
